# IgSF CAM signaling - Eurypyga helias (sunbittern)
KEGG pathway ehs04517
Organism: Eurypyga helias (sunbittern) (Eukaryotes > Animals > Birds > other Neoaves)
Derived from the reference map by orthology, which does not show that the pathway is active here.

## Interactions and regulation (reference wiring, genes placed by orthology)
- Key: -> activation, -| inhibition, => induced expression, =| repressed expression, --- binding, -+- dissociation, ..> indirect effect, -/- lost interaction, ... state change.
- NRCAM --- NRCAM
- NRCAM -> the complex of NRP2 + 104508441 [PLXNA]/104508867 [PLXNA]; ANK2/104505368 [ANK2]/104516052 [ANK3]; EZR; KCNQ2/KCNQ3
- ANK2/104505368 [ANK2]/104516052 [ANK3] --- SPTBN5/SPTAN1/104516935 [SPTBN1_4_5]
- EZR --- 104505299 [ACTB_G1]
- FYN -> RHOA/104512733 [RHOA]
- NFASC --- NRCAM
- CNTN1/CNTN2 --- NRCAM
- 104515719 [NTN1] --- UNC5D/UNC5B
- UNC5D/UNC5B -> PTPN11/104510400 [PTPN11]
- 104505936 [PAK1] -> CDC42; 104507563 [RAC1]
- PLCG1/PLCG2/104512680 [PLCG1] -> D-myo-Inositol 1,4,5-trisphosphate
- 104509602 [MAP2] --- TUBA8 group (TUBA8, TUBB1, 104504454 [TUBA], 104504589 [TUBA], 104507262 [TUBB], 104510438 [TUBB], 104512783 [TUBB])
- ABL1 -| CTNNB1 (phosphorylation)
- CTNNB1 --- CDH2
- SRGAP2/SRGAP3/SRGAP1 -| CDC42; RHOA/104512733 [RHOA]
- NRCAM --- NFASC
- NFASC -> ANK2/104505368 [ANK2]/104516052 [ANK3]; EZR; SCN8A
- CNTN1 --- NFASC
- SRGAP2/SRGAP3/SRGAP1 -| the complex of MYH11/MYH10/MYH9 + 104505180 [MYL12]/104506536 [MYL12]/104516832 [MYL9]
- the complex of WASL + PAK6 group (PAK6, PAK2, PAK3, 104505936 [PAK1], 104507994 [PAK5]) -> 104505299 [ACTB_G1]
- CNTN1 --- CNTN1
- CNTN1 -> EPB41L1/104504261 [EPB41L1_2_3]; FYN
- EPB41L1/104504261 [EPB41L1_2_3] --- SPTAN1
- NFASC --- CNTN1
- NRCAM --- CNTN1
- PTPRZ1 --- CNTN1
- CNTN2 --- CNTN2
- CNTN2 -> EPB41L1/104504261 [EPB41L1_2_3]; KCNA2/KCNA4/104505949 [KCNA1]
- UNC5D/UNC5B -| KDR
- CDC42 -> BAIAP2
- BAIAP2 -> 104505299 [ACTB_G1] (indirect effect)
- PXN -| ARF6
- ARF6 -> 104507563 [RAC1]
- NCAM1 --- CNTN2
- NRCAM --- CNTN2
- APP --- CNTN2
- PTPRZ1 --- CNTN2
- 104506714 [KIRREL] --- 104506714 [KIRREL]
- 104506714 [KIRREL] -> CD2AP
- CD2AP -> NPHS2 (indirect effect)
- NPHS2 -> TRPC6; 104505299 [ACTB_G1]
- RHOA/104512733 [RHOA]/104507563 [RAC1] -> PXN (indirect effect)
- RHOA/104512733 [RHOA]/104507563 [RAC1] -> EZR
- FYN -> PLCG1/PLCG2/104512680 [PLCG1] (phosphorylation)
- PLCG1/PLCG2/104512680 [PLCG1] -> Calcium cation (indirect effect)
- EPB41L1/104504261 [EPB41L1_2_3] -> 104505299 [ACTB_G1] (indirect effect)

## Genes
- NRCAM (104510731): neuronal cell adhesion molecule isoform X1 [K06756]
- NFASC (104513629): neurofascin isoform X1 [K06757]
- CNTN1 (104517172): contactin-1 [K06759]
- CNTN2 (104513628): LOW QUALITY PROTEIN: contactin-2 [K06760]
- 104505368: ankyrin-2-like [K09255]
- ANK2 (104511341): ankyrin-2 [K09255]
- 104516052: ankyrin-3-like [K09259]
- SPTAN1 (104503220): spectrin alpha chain, non-erythrocytic 1 [K06114]
- SPTBN5 (104511894): LOW QUALITY PROTEIN: spectrin beta chain, non-erythrocytic 5 [K06115]
- 104516935: LOW QUALITY PROTEIN: spectrin beta chain, non-erythrocytic 1-like [K06115]
- EZR (104503129): ezrin isoform X1 [K08007]
- 104505299: actin, cytoplasmic type 5 isoform X1 [K05692]
- KCNQ2 (104512000): potassium voltage-gated channel subfamily KQT member 2 [K04927]
- KCNQ3 (104510288): potassium voltage-gated channel subfamily KQT member 3 [K04928]
- NRP2 (104516587): neuropilin-2 [K06819]
- 104508441: LOW QUALITY PROTEIN: plexin-A4-like [K06820]
- 104508867: LOW QUALITY PROTEIN: plexin-A1-like [K06820]
- 104509602: LOW QUALITY PROTEIN: microtubule-associated protein 2-like [K10430]
- 104504454: tubulin alpha-3 chain [K07374]
- 104504589: tubulin alpha-8 chain [K07374]
- TUBA8 (104514915): tubulin alpha-8 chain isoform X1 [K07374]
- 104507262: LOW QUALITY PROTEIN: tubulin beta-5 chain-like [K07375]
- TUBB1 (104509616): tubulin beta-1 chain isoform X1 [K07375]
- 104510438: tubulin beta chain isoform X1 [K07375]
- 104512783: tubulin beta-7 chain [K07375]
- KDR (104515071): vascular endothelial growth factor receptor 2 [K05098; EC 2.7.10.1]
- 104513763: fibroblast growth factor receptor 1 [K04362; EC 2.7.10.1]
- NRP1 (104508590): neuropilin-1 [K06724]
- SCN8A (104514608): LOW QUALITY PROTEIN: sodium channel protein type 8 subunit alpha [K04840]
- PTPRZ1 (104513184): receptor-type tyrosine-protein phosphatase zeta [K08114; EC 3.1.3.48]
- 104504261: band 4.1-like protein 3 [K23961]
- EPB41L1 (104506420): band 4.1-like protein 1 [K23961]
- FYN (104511549): tyrosine-protein kinase Fyn [K05703; EC 2.7.10.2]
- NCAM1 (104512610): neural cell adhesion molecule 1 [K06491]
- APP (104506933): amyloid beta A4 protein [K04520]
- 104505949: LOW QUALITY PROTEIN: potassium voltage-gated channel subfamily [K04874]
- KCNA2 (104505389): potassium voltage-gated channel subfamily [K04875]
- KCNA4 (104505687): potassium voltage-gated channel subfamily [K04877]
- 104514350: myelin P2 protein-like [K24977]
- MBP (104515004): myelin basic protein isoform X1 [K17269]
- 104505218: dynein light chain 1, cytoplasmic [K10418]
- 104508772: dynein light chain 2, cytoplasmic [K10418]
- 104515719: LOW QUALITY PROTEIN: netrin-3-like [K06843]
- RHOA (104511131): transforming protein RhoA isoform X1 [K04513]
- 104512733: rho-related GTP-binding protein RhoC-like [K04513]
- 104505936: serine/threonine-protein kinase PAK 1 [K04409; EC 2.7.11.1]
- CDC42 (104516990): cell division control protein 42 homolog [K04393]
- 104507563: ras-related C3 botulinum toxin substrate 1-like [K04392]
- PLCG1 (104506056): 1-phosphatidylinositol 4,5-bisphosphate phosphodiesterase gamma-1 [K01116; EC 3.1.4.11]
- 104512680: 1-phosphatidylinositol 4,5-bisphosphate phosphodiesterase gamma-1-like [K01116; EC 3.1.4.11]
- PLCG2 (104505877): 1-phosphatidylinositol 4,5-bisphosphate phosphodiesterase gamma-2 [K05859; EC 3.1.4.11]
- UNC5D (104513986): netrin receptor UNC5D [K07521]
- UNC5B (104514510): netrin receptor UNC5B [K07521]
- PTPN11 (104505377): LOW QUALITY PROTEIN: tyrosine-protein phosphatase non-receptor type 11 [K07293; EC 3.1.3.48]
- 104510400: tyrosine-protein phosphatase non-receptor type 11-like [K07293; EC 3.1.3.48]
- 104508275: slit homolog 1 protein-like [K06838]
- SLIT2 (104511331): slit homolog 2 protein [K06839]
- SRGAP2 (104508884): SLIT-ROBO Rho GTPase-activating protein 2 [K07526]
- SRGAP3 (104509549): SLIT-ROBO Rho GTPase-activating protein 3 [K07526]
- SRGAP1 (104516396): SLIT-ROBO Rho GTPase-activating protein 1 [K07526]
- ABL1 (104510506): tyrosine-protein kinase ABL1 isoform X1 [K06619; EC 2.7.10.2]
- 104509446: RAC-alpha serine/threonine-protein kinase [K04456; EC 2.7.11.1]
- CTNNB1 (104514880): catenin beta-1 [K02105]
- CDH2 (104503704): cadherin-2 [K06736]
- CABLES1 (104504109): CDK5 and ABL1 enzyme substrate 1 [K28621]
- CABLES2 (104515367): CDK5 and ABL1 enzyme substrate 2 [K28621]
- WASL (104504268): neural Wiskott-Aldrich syndrome protein isoform X1 [K23612]
- PAK2 (104515126): serine/threonine-protein kinase PAK 2 isoform X1 [K04410; EC 2.7.11.1]
- PAK3 (104512079): serine/threonine-protein kinase PAK 3 [K05733; EC 2.7.11.1]
- 104507994: serine/threonine-protein kinase PAK 7 [K05736; EC 2.7.11.1]
- PAK6 (104509444): serine/threonine-protein kinase PAK 6 isoform X1 [K05735; EC 2.7.11.1]
- MYH11 (104508183): myosin-11 isoform X1 [K10352]
- MYH10 (104508632): myosin-10 [K10352]
- MYH9 (104511464): myosin-9 [K10352]
- 104516832: myosin regulatory light polypeptide 9 isoform X1 [K12755]
- 104505180: myosin regulatory light chain 2, smooth muscle minor isoform-like isoform X1 [K12757]
- 104506536: myosin regulatory light chain 2, smooth muscle minor isoform isoform X1 [K12757]
- BAIAP2 (104512130): brain-specific angiogenesis inhibitor 1-associated protein 2 [K05627]
- PXN (104504778): paxillin [K05760]
- ARF6 (104505675): ADP-ribosylation factor 6 [K07941]
- 104506714: kin of IRRE-like protein 3 [K25874]
- CD2AP (104516671): CD2-associated protein [K13738]
- NPHS2 (104504412): podocin [K18268]
- TRPC6 (104513616): short transient receptor potential channel 6 [K04969]
